A KEGG organism pathway
Organism: Deinococcus ficus (Prokaryotes > Bacteria > Deinococcota > Deinococcus)
Derived from the reference map by orthology, which does not show that the pathway is active here.

## Reactions
Daidzin => Daidzein. Daidzin + H2O <=> Daidzein + beta-D-Glucose (R13051, EC 3.2.1.21). Catalysed by beta-glucosidase: DFI_13340.
Genistin => Genistein. Genistin + H2O <=> Genistein + beta-D-Glucose (R13052, EC 3.2.1.21). Catalysed by beta-glucosidase: DFI_13340.
Isoquercitrin => Quercetin. Isoquercitrin + H2O <=> Quercetin + beta-D-Glucose (R13065, EC 3.2.1.21). Catalysed by beta-glucosidase: DFI_13340.
Naringenin 7-O-beta-D-glucoside => Naringenin. Naringenin 7-O-beta-D-glucoside + H2O <=> Naringenin + beta-D-Glucose (R13081, EC 3.2.1.21). Catalysed by beta-glucosidase: DFI_13340.

The pathway described above: Degradation of flavonoids - Deinococcus ficus
KEGG pathway dfc00946
Class: Metabolism > Biosynthesis of other secondary metabolites
